Menaquinone biosynthesis in Bifidobacterium eulemuris

Class: Quinol/quinone metabolism. Proteins placed by automatic annotation (unreviewed entries).

Sub-pathway: menaquinol from 1,4-dihydroxy-2-naphthoate
Step 1 of 2: 1,4-dihydroxy-2-naphthoate polyprenyltransferase (EC 2.5.1.74). Genes: menA (BE0216_04905, A0A7L9SPV5)
  an all-trans-polyprenyl diphosphate + 1,4-dihydroxy-2-naphthoate + H(+) = a 2-demethylmenaquinol + CO2 + diphosphate [RHEA:26478]
